A KEGG organism pathway
Organism: Niabella soli (Prokaryotes > Bacteria > Bacteroidota > Niabella)
The steps and any description are KEGG's general ones. This genome's genes are matched to them by orthology.

Reaction sequence 1
1) D-Fructose 6-phosphate <=> D-Mannose 6-phosphate. D-Mannose 6-phosphate <=> D-Fructose 6-phosphate (R00772, EC 5.3.1.8). Catalysed by mannose-6-phosphate isomerase: NIASO_09610.
2) D-Mannose 6-phosphate <=> D-Mannose 1-phosphate (R01818, EC 5.4.2.8). Catalysed by phosphomannomutase: NIASO_19710.
3) D-Mannose 1-phosphate <=> GDP-mannose. GTP + D-Mannose 1-phosphate <=> Diphosphate + GDP-mannose (R00885, EC 2.7.7.13). Catalysed by mannose-1-phosphate guanylyltransferase: NIASO_15425.

Reaction sequence 2 (genes listed for only part of it)
1) D-Fructose 6-phosphate => D-Glucosamine 6-phosphate. L-Glutamine + D-Fructose 6-phosphate <=> L-Glutamate + D-Glucosamine 6-phosphate (R00768, EC 2.6.1.16). Catalysed by glutamine---fructose-6-phosphate transaminase (isomerizing): NIASO_06110.
2) D-Glucosamine 6-phosphate <=> alpha-D-Glucosamine 1-phosphate. Reaction R02060. No gene is listed for this step.
3) alpha-D-Glucosamine 1-phosphate => N-Acetyl-alpha-D-glucosamine 1-phosphate. Reaction R05332. No gene is listed for this step.
4) N-Acetyl-alpha-D-glucosamine 1-phosphate => UDP-N-acetyl-alpha-D-glucosamine. Reaction R00416. No gene is listed for this step.
5) UDP-N-acetyl-alpha-D-glucosamine => UDP-N-acetyl-3-(1-carboxyvinyl)-D-glucosamine. Phosphoenolpyruvate + UDP-N-acetyl-alpha-D-glucosamine <=> UDP-N-acetyl-3-(1-carboxyvinyl)-D-glucosamine + Orthophosphate (R00660, EC 2.5.1.7). Catalysed by UDP-N-acetylglucosamine 1-carboxyvinyltransferase: NIASO_13335.
6) UDP-N-acetyl-3-(1-carboxyvinyl)-D-glucosamine => UDP-N-acetylmuramate. UDP-N-acetylmuramate + NAD+ <=> UDP-N-acetyl-3-(1-carboxyvinyl)-D-glucosamine + NADH + H+ (R03191, EC 1.3.1.98). Catalysed by UDP-N-acetylmuramate dehydrogenase: NIASO_20485. Alternatively: UDP-N-acetylmuramate + NADP+ <=> UDP-N-acetyl-3-(1-carboxyvinyl)-D-glucosamine + NADPH + H+ (R03192, EC 1.3.1.98). Catalysed by UDP-N-acetylmuramate dehydrogenase: NIASO_20485.

Reaction sequence 3 (genes listed for only part of it)
1) alpha-D-Glucose => alpha-D-Glucose 6-phosphate. ATP + alpha-D-Glucose <=> ADP + alpha-D-Glucose 6-phosphate (R01786, EC 2.7.1.2). Catalysed by glucokinase: NIASO_08780, NIASO_15710, NIASO_15750, NIASO_16385. Alternatively: Polyphosphate + alpha-D-Glucose <=> Polyphosphate + alpha-D-Glucose 6-phosphate (R02189, EC 2.7.1.63). Catalysed by polyphosphate glucokinase: NIASO_14020.
2) alpha-D-Glucose 6-phosphate <=> D-Glucose 1-phosphate. D-Glucose 1-phosphate <=> alpha-D-Glucose 6-phosphate (R00959, EC 5.4.2.2). Catalysed by phosphoglucomutase: NIASO_07675.
3) D-Glucose 1-phosphate <=> UDP-glucose. Reaction R00289. No gene is listed for this step.

Reaction sequence 4 (genes listed for only part of it)
1) 1,6-Anhydro-N-acetyl-beta-muramate => N-Acetylmuramic acid 6-phosphate. ATP + 1,6-Anhydro-N-acetyl-beta-muramate + H2O <=> ADP + N-Acetylmuramic acid 6-phosphate (R12755, EC 2.7.1.170). Catalysed by anhydro-N-acetylmuramic acid kinase: NIASO_11025.
2) N-Acetylmuramic acid 6-phosphate => N-Acetylmuramate. Reaction R11785. No gene is listed for this step.
3) N-Acetylmuramate => N-Acetylmuramic acid alpha-1-phosphate. Reaction R11024. No gene is listed for this step.
4) N-Acetylmuramic acid alpha-1-phosphate => UDP-N-acetylmuramate. N-Acetylmuramic acid alpha-1-phosphate + UTP <=> UDP-N-acetylmuramate + Diphosphate (R11025, EC 2.7.7.99). Catalysed by N-acetyl-alpha-D-muramate 1-phosphate uridylyltransferase: NIASO_12570.

Further reactions
* UDP-glucose => UDP-glucuronate. UDP-glucose + H2O + 2 NAD+ <=> UDP-glucuronate + 2 NADH + 2 H+ (R00286, EC 1.1.1.22). Catalysed by UDPglucose 6-dehydrogenase: NIASO_00975.
* alpha-D-Galactose => alpha-D-Galactose 1-phosphate. ATP + alpha-D-Galactose <=> ADP + alpha-D-Galactose 1-phosphate (R01092, EC 2.7.1.6). Catalysed by galactokinase: NIASO_04780.
* UDP-glucose <=> UDP-alpha-D-galactose (R00291, EC 5.1.3.2). Catalysed by UDP-glucose 4-epimerase: NIASO_15205.
* D-Glucosamine 6-phosphate => D-Fructose 6-phosphate. D-Glucosamine 6-phosphate + H2O <=> D-Fructose 6-phosphate + Ammonia (R00765, EC 3.5.99.6). Catalysed by glucosamine-6-phosphate deaminase: NIASO_01565, NIASO_12620.
* UDP-N-acetyl-alpha-D-glucosamine <=> UDP-N-acetyl-D-mannosamine (R00420, EC 5.1.3.14). Catalysed by UDP-N-acetylglucosamine 2-epimerase (non-hydrolysing): NIASO_01480.
* Chitin => N-Acetyl-D-glucosamine. Chitin + H2O <=> N-Acetyl-D-glucosamine + Chitin (R01206, EC 3.2.1.14). Catalysed by chitinase: NIASO_00355; basic endochitinase B: NIASO_08815.
* N-Acetyl-D-glucosamine <=> N-Acetyl-D-mannosamine (R01207, EC 5.1.3.8). Catalysed by N-acylglucosamine 2-epimerase: NIASO_04165.
* N-Acetyl-D-glucosamine 6-phosphate => D-Glucosamine 6-phosphate. N-Acetyl-D-glucosamine 6-phosphate + H2O <=> D-Glucosamine 6-phosphate + Acetate (R02059, EC 3.5.1.25). Catalysed by N-acetylglucosamine-6-phosphate deacetylase: NIASO_09785, NIASO_12625.
* Chitin => Chitobiose. Chitin + H2O <=> Chitobiose + Chitin (R02334, EC 3.2.1.14). Catalysed by chitinase: NIASO_00355; basic endochitinase B: NIASO_08815.
* Chitobiose => N-Acetyl-D-glucosamine. Chitobiose + H2O <=> 2 N-Acetyl-D-glucosamine (R00022, EC 3.2.1.52). Catalysed by beta-N-acetylhexosaminidase: NIASO_17980; hexosaminidase: NIASO_00170, NIASO_01570, NIASO_02570, NIASO_03430, NIASO_04970, NIASO_04975, NIASO_06465, NIASO_19005.
* N-Acetylmuramic acid 6-phosphate <=> N-Acetyl-D-glucosamine 6-phosphate. (R)-Lactate + N-Acetyl-D-glucosamine 6-phosphate <=> N-Acetylmuramic acid 6-phosphate + H2O (R08555, EC 4.2.1.126). Catalysed by N-acetylmuramic acid 6-phosphate etherase: NIASO_00315, NIASO_03425.
* alpha-D-Glucose 6-phosphate <=> beta-D-Fructose 6-phosphate (R02740, EC 5.3.1.9). Catalysed by glucose-6-phosphate isomerase: pgi (NIASO_05445).
* alpha-D-Glucose 6-phosphate <=> D-Fructose 6-phosphate (R13199, EC 5.3.1.9). Catalysed by glucose-6-phosphate isomerase: pgi.
* D-Glucose 1-phosphate <=> ADP-glucose. ATP + D-Glucose 1-phosphate <=> Diphosphate + ADP-glucose (R00948, EC 2.7.7.27). Catalysed by glucose-1-phosphate adenylyltransferase: glgC (NIASO_08765).
* D-Glucose 1-phosphate => dTDP-glucose. dTTP + D-Glucose 1-phosphate <=> Diphosphate + dTDP-glucose (R02328, EC 2.7.7.24). Catalysed by glucose-1-phosphate thymidylyltransferase: NIASO_01635, NIASO_11435.
* 1,4-beta-D-Xylan => D-Xylose. D-Xylose + 1,4-beta-D-Xylan <=> 1,4-beta-D-Xylan + H2O (R01433, EC 3.2.1.37). Catalysed by xylan 1,4-beta-xylosidase: NIASO_02865, NIASO_06490, NIASO_15890.
* Arabinan => L-Arabinose. Arabinan + H2O <=> Arabinan + L-Arabinose (R01762, EC 3.2.1.55). Catalysed by alpha-L-arabinofuranosidase: NIASO_02890, NIASO_03270.
* D-Fructose => D-Fructose 6-phosphate. ATP + D-Fructose <=> ADP + D-Fructose 6-phosphate (R00760, EC 2.7.1.4). Catalysed by fructokinase: NIASO_01965, NIASO_12655.

This pathway is Amino sugar and nucleotide sugar metabolism - Niabella soli.
KEGG pathway nso00520
Class: Metabolism > Glycan biosynthesis and metabolism

Modules complete in this genome
* GDP-Man biosynthesis, Fru-6P => GDP-Man (M01000)
